Organism: Alteromonas profundi. Proteins placed by automatic annotation (unreviewed entries).

Sub-pathway: N-formimidoyl-L-glutamate from L-histidine
Step 1 of 3: histidine ammonia-lyase (EC 4.3.1.3). Genes: hutH (GTH32_00350, A0A7X5LHU9)
  L-histidine = trans-urocanate + NH4(+) [RHEA:21232]
Step 2 of 3: urocanate hydratase (EC 4.2.1.49). Genes: hutU (GTH32_00345, A0A7X5LHV4)
  4-imidazolone-5-propanoate = trans-urocanate + H2O [RHEA:13101]
Step 3 of 3: imidazolonepropionase (EC 3.5.2.7). Genes: hutI (GTH32_00355, A0A7X5LHX6)
  4-imidazolone-5-propanoate + H2O = N-formimidoyl-L-glutamate [RHEA:23660]

Pathway: L-histidine degradation into L-glutamate (amino-acid degradation) in Alteromonas profundi.
